Organism: Rattus norvegicus (translated from human by orthology)

Regulation collected from pathway and interaction resources:
- Binding partners, no direction known: App [HINT, InnateDB; PMID 21244100, 21832049]; Prnp [Lit-BM-17, SPIKE; PMID 18482256]

Target: Aifm3
Identifier: D3ZF03